Protein biosynthesis > aminoacyl-tRNA synthetase activities > tyrosine-tRNA ligase
Oryza alta, MapMan bin assignment (PLAZA 5.0)

Identifier: 17.2.21
Parent bin: Protein biosynthesis > aminoacyl-tRNA synthetase activities

Genes assigned to this bin (9):
GWHGAZTO002875, GWHGAZTO032154, GWHGAZTO046724, GWHGAZTO047043, GWHGAZTO047855, GWHGAZTO055237, GWHGAZTO081195, GWHGAZTO093826, GWHGAZTO094485
